A KEGG organism pathway
Organism: Aquifex aeolicus (Prokaryotes > Bacteria > Aquificota > Aquifex)
Derived from the reference map by orthology, which does not show that the pathway is active here.

Genes
  mutS1 (aq_308): DNA mismatch repair protein MutS [K03555]
  mutS2 (aq_1242): DNA mismatch repair protein MutS [K07456]
  rep (aq_793): ATP-dependent DNA helicase REP [K03657; EC 5.6.2.4]
  recJ (aq_2155): single-strand-DNA-specific exonuclease RecJ [K07462; EC 3.1.-.-]
  ssb (aq_064): single stranded DNA-binding protein [K03111]
  dnaE (aq_1008): DNA polymerase III alpha subunit [K02337; EC 2.7.7.7]
  dnaN (aq_1882): DNA polymerase III beta chain [K02338; EC 2.7.7.7]
  dnaX (aq_1855): DNA polymerase III gamma subunit [K02343; EC 2.7.7.7]
  aq_1104: putative protein [K02340; EC 2.7.7.7]
  aq_1526: hypothetical protein [K02341; EC 2.7.7.7]
  aq_2108: putative protein [K02342; EC 2.7.7.7]
  dnaQ (aq_932): DNA polymerase III epsilon subunit [K02342; EC 2.7.7.7]
  ligA (aq_633): DNA ligase (NAD dependent) [K01972; EC 6.5.1.2]

Name of this pathway: Mismatch repair - Aquifex aeolicus
KEGG pathway aae03430
Class: Genetic Information Processing > Replication and repair
